Organism: Anaerocolumna chitinilytica. Proteins placed by automatic annotation (unreviewed entries).

Sub-pathway: formate from pyruvate
Step 1 of 1: formate C-acetyltransferase (EC 2.3.1.54). Genes: bsdcttw_35090 (A0A7I8DPX5), pflB (bsdcttw_35660, A0A7I8DTZ2)
  formate + acetyl-CoA = pyruvate + CoA [RHEA:11844]

Pathway: pyruvate fermentation (fermentation) in Anaerocolumna chitinilytica.
